Organism: Romboutsia lituseburensis DSM 797. Proteins placed by automatic annotation (unreviewed entries).

Other members. Genes: SAMN04515677_10164 (A0A1G9I114)

Pathway: sucrose metabolism (glycan biosynthesis) in Romboutsia lituseburensis DSM 797.
